Galactose metabolism in Flammeovirga pacifica

Class: Carbohydrate metabolism. Proteins placed by automatic annotation (unreviewed entries).

Member: UDP-glucose--hexose-1-phosphate uridylyltransferase (EC 2.7.7.12). Genes: NH26_22635 (A0A1S1YU41)
  alpha-D-galactose 1-phosphate + UDP-alpha-D-glucose = alpha-D-glucose 1-phosphate + UDP-alpha-D-galactose [RHEA:13989]
Member: UDP-glucose 4-epimerase (EC 5.1.3.2). Genes: NH26_22640 (A0A1S1YTN3), NH26_19235 (A0A1S1Z4W1)
  UDP-alpha-D-glucose = UDP-alpha-D-galactose [RHEA:22168]
